One subsystem of AGORA2 Neisseria macacae ATCC 33926, a genome-scale metabolic model of Neisseria macacae ATCC 33926, version 2.01: 3 reactions and 3 genes.
Reactions are grouped by the subsystem they have in other AGORA2 strains.

- glyoxylate + H2O + NAD+ → 2 H+ + NADH + oxalate(2-) in the cytoplasm. Glyoxylate Oxidase, encoded by g.28897.CDS.546.
- glyoxylate + H+ + NADH → glycolate + NAD+ in the cytoplasm. Glycolate dehydrogenase (NAD) (EC 1.1.1.26), encoded by g.28897.CDS.2502.
- 2-phosphonatoglycolate(3-) + H2O → glycolate + phosphate in the cytoplasm. Phosphoglycolate Phosphatase (EC 3.1.3.18), encoded by g.28897.CDS.879.

Subsystem: Glyoxylate and dicarboxylate metabolism